One subsystem of EMBL GEMs Maribacter antarcticus DSM 21422, a genome-scale metabolic model of Maribacter antarcticus DSM 21422: 3 reactions and 2 genes.
The model file names no subsystems; reactions are grouped by the subsystem or pathway that their identifiers have in BiGG, VMH, KEGG or MetaCyc, so a group may be only a fragment of its pathway.

reaction | equation | compartment | EC | gene rule | PMID
Glycine C acetyltransferase  irreversible | L-2-Amino-3-oxobutanoate + CoA → Acetyl-CoA + Glycine | cytosol | 2.3.1.37 | WP_027076712.1 | -
L-allo-Threonine Aldolase | L-Allo-threonine → Acetaldehyde + Glycine | cytosol | 4.1.2.5 | WP_027076012.1 | -
Threonine aldolase | L-Threonine → Acetaldehyde + Glycine | cytosol | 4.1.2.5 | WP_027076012.1 | -

Subsystem: Glycine, serine, alanine, and threonine metabolism